DNA damage response > homologous recombination repair (HR) > Smc5-Smc6 complex > NSE1-NSE3-NSE4 subcomplex > ubiquitin ligase component NSE1
Schrenkiella parvula, MapMan bin assignment (PLAZA 5.0)

Identifier: 14.3.6.2.2
Parent bin: DNA damage response > homologous recombination repair (HR) > Smc5-Smc6 complex > NSE1-NSE3-NSE4 subcomplex

Genes assigned to this bin (1):
- Sp6g23380
